198815.4 (emmamglass/ProbioticsAndWomensHealth): Chloroalkane and chloroalkene degradation
Organism: Vibrio superstes
6 reactions and 19 genes.
The model file names no subsystems; reactions are grouped by the subsystem or pathway that their identifiers have in BiGG, VMH, KEGG or MetaCyc, so a group may be only a fragment of its pathway.
Gene identifiers with a prefix, such as slj:EGC82_20365, appear to be sequence matches in KEGG and can belong to other species.

- cis-1,3-Dichloropropene + H2O ⇌ cis-3-Chloro-2-propene-1-ol + H+ + Cl- in the cytosol. cis-1,3-Dichloropropene chlorohydrolase (EC 3.8.1.5), encoded by slj:EGC82_20365 or ffa:FFWV33_04060 or dia:Dtpsy_1592.
- Dutch liquid + H2O ⇌ 2-Chloroethanol + H+ + Cl- in the cytosol. 1,2-Dichloroethane halidohydrolase (EC 3.8.1.5), encoded by slj:EGC82_20365 or ffa:FFWV33_04060 or dia:Dtpsy_1592.
- trans-1,3-Dichloropropene + H2O ⇌ trans-3-Chloro-2-propene-1-ol + H+ + Cl- in the cytosol. trans-1,3-Dichloropropene chlorohydrolase (EC 3.8.1.5), encoded by slj:EGC82_20365 or ffa:FFWV33_04060 or dia:Dtpsy_1592.
- NAD + cis-3-Chloro-2-propene-1-ol ⇌ cis-3-Chloroallyl aldehyde + NADH + H+ in the cytosol. cis-3-Chloro-2-propene-1-ol:NAD+ oxidoreductase (EC 1.1.1.1), encoded by bcb:BCB4264_A3507 or asol:BEN76_00420 or vbr:A6E01_13395 or vbr:A6E01_04065 or vbr:A6E01_09965 or aswu:HUW51_13725 or paa:Paes_1246 or ret:RHE_CH00460 or ipo:Ilyop_0062 or bpe:BP0777 or bxe:Bxe_C1266 or reh:H16_B1699 or ret:RHE_PF00203.
- H2O + cis-3-Chloroallyl aldehyde → cis-3-Chloroacrylic acid + 3 H+ in the cytosol. rxn06890 (EC 1.2.1.3), encoded by cad:Curi_c27520 or bxe:Bxe_A0172 or sld:T261_0279.
- 2-Chloroethanal + H2O + NAD ⇌ Chloroacetic acid + NADH + 2 H+ in the cytosol. Chloroacetaldehyde:NAD+ oxidoreductase (EC 1.2.1.-, 1.2.1.3), encoded by cad:Curi_c27520 or bxe:Bxe_A0172 or sld:T261_0279.

Genes: slj:EGC82_20365, ffa:FFWV33_04060, dia:Dtpsy_1592, bcb:BCB4264_A3507, asol:BEN76_00420, vbr:A6E01_13395, vbr:A6E01_04065, vbr:A6E01_09965, aswu:HUW51_13725, paa:Paes_1246, ret:RHE_CH00460, ipo:Ilyop_0062, bpe:BP0777, bxe:Bxe_C1266, reh:H16_B1699, ret:RHE_PF00203, cad:Curi_c27520, bxe:Bxe_A0172, sld:T261_0279